Organism: Homo sapiens
Evidence: text mining, prediction, high-throughput screens or automatic expansion of pathway diagrams; not curated as such by hand

Text-mined or predicted regulation:
1. Transcription factors without a cited paper, each regulates transcription of [this gene product]: CEBPZ, IRF3, NR2C2, TP73 [ReMap, DoRothEA confidence D]; CTCF, E2F4, ETS1, FOS, FOXA1, GATA3, HNF4A, MITF, STAT1, TFAP2C [PAZAR, DoRothEA confidence D]

Target: C9orf85
Identifier: Q96MD7
Protein name: Uncharacterized protein C9orf85